sesaminol glucoside biosynthesis

Organism: Solanum tuberosum
Source: PotatoCyc table of 20230103 (computationally predicted pathway/genome database)

Identifier: PWY-7139
Pathway class: Glycosylation; Lignan Biosynthesis
Linked pathways: (+)-sesamin -> sesamin biosynthesis
Expected taxonomic range: Lamiales; lamiids
Expected taxonomic range: Lamiales; lamiids
References: PMID 19721225, 16842873, 19537732, 16549449, 16448160, 18248594, 19561332

Summary (from the reference record of this pathway):
Sesame seed has been an important oil-seed for centuries and was long since connected to health issues in ancient China and India. The health promoting properties of Sesame seeds have been attributed to a range of lignans which typify the genus of Sesamum (see sesamin biosynthesis) and include structures, e.g. the oxygen bridge between benzene and furofuran rings ((+)-sesamolin, (+)-sesamolinol) which have not been found in any other lignans. About one third of all the lignans present in Sesamum are glucosides of (+)-sesaminol and (+)-sesamolinol which have been reported to help against cognitive deficits [PMID 19721225], exhibit anti-inflammatory effects and are therefore useful agents against Alzheimer's disease [PMID 16842873] and prevented or delayed neuronal cell death through antioxidant properties. It also had been shown that lignans of (+)-sesamin and derivatives are important precursors to mammalian lignans, e.g. enterodiol and enterolactone [PMID 19537732] which are biotransformed by intestinal microbiota and may be involved in the protection against hormone-related diseases such as breast cancer [PMID 16549449]. All the Sesamum lignan glucosides depicted in the pathway have been identified in this genus and a few other species [PMID 16448160]. The general sequence of sesamin biosynthesis had been established previously (e.g. ). The first committed step towards the biosynthesis of sesamin derivative glucosides is the formation of the precursor (+)-sesaminol which either may derive from (+)-sesamin or via (+)-sesamolin. At present no enzymes have been reported for either route. The following 2-O-glucosylation of (+)-sesaminol is carried out by a lignan glucosyltransferase forming (+)-sesaminol 2-O-β-D-glucoside (UGT71A8, UGT71A9, UGT71A10) and the (+)-sesaminol 2-O-β-D-gentiobioside (UGT94D1) [PMID 18248594]. The flavonoid 1,6-glucosyltransferase characterized from Catharanthus roseus had the catalytic capability to sequentially 1,6-glucosylate (+)-sesaminol 2-O-β-D-glucoside to form (+)-sesaminol 2-O-β-D-gentiotrioside via (+)-sesaminol 2-O-β-D-gentiobioside [PMID 19561332]. The glucosyltransferase catalyzing the β-1,2-glucosylation of either (+)-sesaminol 2-O-β-D-glucoside or (+)-sesaminol 2-O-β-D-gentiobioside to form (+)-sesaminol triglucoside, i.e. (+)-sesaminol 2-O-β-D-glucosyl (1->2)-O-[β-D-glucosyl (1->6)]-β-D-glucoside remains to be characterized.

Steps:
1. (+)-sesamin + dioxygen + a reduced two electron carrier => (+)-sesaminol + H2O + an oxidized electron carrier (EC 1; RXN-13817)
   no enzyme is linked to this step in the database
2. UDP-α-D-glucose + (+)-sesaminol => (+)-sesaminol 2-O-β-D-glucoside + UDP + H+ (EC 2.4.1.-; RXN-13818)
   enzyme: sesaminol 2-O-glucosyltransferase, encoded by Soltu.DM.07G013850, Soltu.DM.07G013870, Soltu.DM.07G013900, Soltu.DM.07G013910, Soltu.DM.07G013930, Soltu.DM.07G013960, Soltu.DM.07G013970, Soltu.DM.07G013980, Soltu.DM.09G031020, Soltu.DM.09G031070, Soltu.DM.09G031170, Soltu.DM.12G029830
3. UDP-α-D-glucose + (+)-sesaminol 2-O-β-D-glucoside => (+)-sesaminol 2-O-β-D-gentiobioside + UDP + H+ (EC 2.4.1.-; RXN-13819)
   enzyme: sesaminol-2-O-glucoside 1,6-glucosyltransferase, encoded by Soltu.DM.02G003580, Soltu.DM.03G011520, Soltu.DM.04G036950, Soltu.DM.05G025970, Soltu.DM.11G005460, Soltu.DM.11G005980, Soltu.DM.11G006000
4. UDP-α-D-glucose + (+)-sesaminol 2-O-β-D-gentiobioside => (+)-sesaminol 2-O-β-D-glucosyl (1->2)-O-[β-D-glucosyl (1->6)]-β-D-glucoside + UDP + H+ (EC 2.4.1.-; RXN-13820)
   no enzyme is linked to this step in the database
5. UDP-α-D-glucose + (+)-sesaminol 2-O-β-D-gentiobioside => (+)-sesaminol 2-O-β-D-gentiotrioside + UDP + H+ (EC 2.4.1.-; RXN-13821)
   enzyme: sesaminol-2-O-gentiobioside 1,6-glucosyltransferase, encoded by Soltu.DM.05G025970, Soltu.DM.11G005460
   follows step 3

Genes (19): Soltu.DM.07G013850, Soltu.DM.07G013870, Soltu.DM.07G013900, Soltu.DM.07G013910, Soltu.DM.07G013930, Soltu.DM.07G013960, Soltu.DM.07G013970, Soltu.DM.07G013980, Soltu.DM.09G031020, Soltu.DM.09G031070, Soltu.DM.09G031170, Soltu.DM.12G029830, Soltu.DM.02G003580, Soltu.DM.03G011520, Soltu.DM.04G036950, Soltu.DM.05G025970, Soltu.DM.11G005460, Soltu.DM.11G005980, Soltu.DM.11G006000
